Organism: Populus trichocarpa
Source: PlantRegMap
Method: promoter motif matches that lie in conserved elements or pass the FunTFBS conservation filter

Targets with a functional binding site (FunTFBS) (11):
Potri.004G225700, Potri.010G112600, Potri.009G027700, Potri.005G141100, Potri.005G252000, Potri.013G102000, Potri.010G113000, Potri.T052700, Potri.009G092700, Potri.T154000, Potri.010G096500

Targets with a motif in a conserved element (135):
Potri.006G266700, Potri.T141000, Potri.010G213400, Potri.015G061000, Potri.014G185700, Potri.012G101000, Potri.002G067700, Potri.011G045600, Potri.003G080600, Potri.004G076600, Potri.008G224400, Potri.016G100200, Potri.014G062000, Potri.001G080500, Potri.001G240400, Potri.018G031100, Potri.015G132200, Potri.013G008000, Potri.012G041200, Potri.008G223900, Potri.006G048300, Potri.008G224600, Potri.006G256400, Potri.013G049900, Potri.T062400,
Potri.007G053600, Potri.012G064900, Potri.007G027000, Potri.019G072600, Potri.T093600, Potri.011G074900, Potri.010G157500, Potri.014G025200, Potri.015G048000, Potri.010G096700, Potri.012G119400, Potri.006G139800, Potri.006G247800, Potri.013G110800, Potri.010G088400, Potri.013G046800, Potri.T109700, Potri.013G134300, Potri.013G066900, Potri.001G386800, Potri.014G085300, Potri.001G031400, Potri.010G096300, Potri.016G087900, Potri.014G170800,
Potri.005G133100, Potri.002G128100, Potri.014G186600, Potri.018G094300, Potri.001G252600, Potri.T159800, Potri.006G026800, Potri.004G129100, Potri.006G195400, Potri.002G251400, Potri.008G053400, Potri.005G132800, Potri.002G248500, Potri.014G148900, Potri.013G050600, Potri.T006600, Potri.T140900, Potri.007G022700, Potri.001G306100, Potri.001G388000, Potri.005G103200, Potri.002G239100, Potri.009G046800, Potri.008G137500, Potri.008G126800,
Potri.008G224500, Potri.001G133400, Potri.T141200, Potri.008G103300, Potri.001G312700, Potri.005G186200, Potri.008G126700, Potri.005G132500, Potri.010G051200, Potri.010G011100, Potri.008G191600, Potri.002G167700, Potri.005G216900, Potri.019G082000, Potri.T140800, Potri.005G132900, Potri.010G220000, Potri.002G199600, Potri.009G045000, Potri.002G203500, Potri.009G038500, Potri.003G001400, Potri.001G178200, Potri.005G132700, Potri.003G056600,
Potri.001G075600, Potri.010G117800, Potri.010G007300, Potri.003G034800, Potri.T157900, Potri.014G124200, Potri.013G140100, Potri.T006700, Potri.006G231400, Potri.012G062300, Potri.005G132300, Potri.006G247200, Potri.002G089800, Potri.009G031300, Potri.010G076300, Potri.019G058400, Potri.007G020900, Potri.006G238100, Potri.005G209000, Potri.018G062200, Potri.005G192700, Potri.016G125900, Potri.006G231300, Potri.001G178100, Potri.014G105500,
Potri.010G051300, Potri.016G043900, Potri.014G185400, Potri.006G266800, Potri.015G086700, Potri.004G051400, Potri.001G248000, Potri.015G008800, Potri.008G101200, Potri.001G368900

Regulon: Potri.002G057200 targets
